L-methionine biosynthesis via de novo pathway in Cryobacterium melibiosiphilum

Class: Amino-acid biosynthesis. Proteins placed by automatic annotation (unreviewed entries).

Sub-pathway: L-homoserine from L-aspartate
Step 1 of 3: aspartate kinase (EC 2.7.2.4). Genes: D6T64_00670 (A0A3A5MXT5)
  L-aspartate + ATP = 4-phospho-L-aspartate + ADP [RHEA:23776]
Step 2 of 3: aspartate-semialdehyde dehydrogenase (EC 1.2.1.11). Genes: asd (D6T64_00675, A0A3A5N4G7)
  L-aspartate 4-semialdehyde + phosphate + NADP(+) = 4-phospho-L-aspartate + NADPH + H(+) [RHEA:24284]
Step 3 of 3: homoserine dehydrogenase (EC 1.1.1.3). Genes: D6T64_14535 (A0A3A5MBM3)
  L-homoserine + NAD(+) = L-aspartate 4-semialdehyde + NADH + H(+) [RHEA:15757]
  L-homoserine + NADP(+) = L-aspartate 4-semialdehyde + NADPH + H(+) [RHEA:15761]

Sub-pathway: L-methionine from L-homocysteine (MetE route)
Step 1 of 1: 5-methyltetrahydropteroyltriglutamate--homocysteine S-methyltransferase (EC 2.1.1.14). Genes: metE (D6T64_09110, A0A3A5MSH5)
  5-methyltetrahydropteroyltri-L-glutamate + L-homocysteine = tetrahydropteroyltri-L-glutamate + L-methionine [RHEA:21196]

Sub-pathway: L-methionine from L-homocysteine (MetH route)
Step 1 of 1: methionine synthase (EC 2.1.1.13). Genes: metH (D6T64_18945, A0A3A5MIE0)
  (6S)-5-methyl-5,6,7,8-tetrahydrofolate + L-homocysteine = (6S)-5,6,7,8-tetrahydrofolate + L-methionine [RHEA:11172]

Sub-pathway: O-acetyl-L-homoserine from L-homoserine
Step 1 of 1: homoserine O-acetyltransferase (EC 2.3.1.31). Genes: metXA (D6T64_14270, A0A3A5MN72)
  L-homoserine + acetyl-CoA = O-acetyl-L-homoserine + CoA [RHEA:13701]
